A KEGG organism pathway
Organism: Leisingera aquaemixtae (Prokaryotes > Bacteria > Alphaproteobacteria > Leisingera)
Projected from a reference pathway through KEGG orthologs, so not all of it need apply to this organism.

Genes:
- rocF (R2C4_08720): arginase [K01476; EC 3.5.3.1]
- R2C4_10780: type III PLP-dependent enzyme [K01581; EC 4.1.1.17]
- R2C4_13570: type III PLP-dependent enzyme [K01581; EC 4.1.1.17]
- petA (R2C4_18575): ubiquinol-cytochrome c reductase iron-sulfur subunit [K00411; EC 7.1.1.8]

Name of this pathway: Efferocytosis - Leisingera aquaemixtae
KEGG pathway laqu04148
Class: Cellular Processes > Transport and catabolism
